Cofactor and Prosthetic Group Biosynthesis in Salibacterium qingdaonense CGMCC 1 6134
Subsystem of EMBL GEMs Salibacterium qingdaonense CGMCC 1 6134, a genome-scale metabolic model of Salibacterium qingdaonense CGMCC 1 6134. It holds 97 reactions and 90 genes.
The model file names no subsystems; reactions are grouped by the subsystem or pathway that their identifiers have in BiGG, VMH, KEGG or MetaCyc, so a group may be only a fragment of its pathway.

reaction | equation | compartment | EC | gene rule | PMID
ADCS: 4-amino-4-deoxychorismate synthase | Chorismate + L-Glutamine -> 4-amino-4-deoxychorismate + L-Glutamate | cytosol | 2.6.1.85 | WP_090928155.1 and WP_090928186.1 | -
ADCL: 4-aminobenzoate synthase | 4-amino-4-deoxychorismate -> 4-Aminobenzoate + H+ + Pyruvate | cytosol | 4.1.3.38 | WP_090925689.1 or WP_090928153.1 | -
DXPS: 1-deoxy-D-xylulose 5-phosphate synthase | Glyceraldehyde 3-phosphate + H+ + Pyruvate -> CO2 + 1-deoxy-D-xylulose 5-phosphate | cytosol | 2.2.1.7 | WP_090925828.1 | -
DXPRIi: 1-deoxy-D-xylulose reductoisomerase | 1-deoxy-D-xylulose 5-phosphate + H+ + NADPH -> 2-C-methyl-D-erythritol 4-phosphate + NADP+ | cytosol | 1.1.1.267 | WP_090926087.1 | -
MEPCT: 2-C-methyl-D-erythritol 4-phosphate cytidylyltransferase | 2-C-methyl-D-erythritol 4-phosphate + CTP + H+ -> 4-(cytidine 5'-diphospho)-2-C-methyl-D-erythritol + Diphosphate | cytosol | 2.7.7.60 | WP_090928591.1 | -
CDPMEK: 4-(cytidine 5'-diphospho)-2-C-methyl-D-erythritol kinase | 4-(cytidine 5'-diphospho)-2-C-methyl-D-erythritol + ATP -> 2-phospho-4-(cytidine 5'-diphospho)-2-C-methyl-D-erythritol + ADP + H+ | cytosol | 2.7.1.148 | WP_090928763.1 | -
MECDPS: 2-C-methyl-D-erythritol 2,4-cyclodiphosphate synthase | 2-phospho-4-(cytidine 5'-diphospho)-2-C-methyl-D-erythritol -> 2-C-methyl-D-erythritol 2,4-cyclodiphosphate + CMP | cytosol | 4.6.1.12 | WP_090928589.1 | -
MECDPDH2: 2C-methyl-D-erythritol 2,4 cyclodiphosphate dehydratase | 2-C-methyl-D-erythritol 2,4-cyclodiphosphate + NADH -> 1-hydroxy-2-methyl-2-(E)-butenyl 4-diphosphate + H2O + NAD+ | cytosol | - | WP_090925767.1 | -
DMPPS: 1-hydroxy-2-methyl-2-(E)-butenyl 4-diphosphate reductase (dmpp) | H+ + 1-hydroxy-2-methyl-2-(E)-butenyl 4-diphosphate + NADH -> Dimethylallyl diphosphate + H2O + NAD+ | cytosol | 1.17.1.2 | WP_090925754.1 or WP_090926812.1 | -
DMATT: Dimethylallyltranstransferase | Dimethylallyl diphosphate + Isopentenyl diphosphate -> Geranyl diphosphate + Diphosphate | cytosol | 2.5.1.1 | WP_090925885.1 | -
GRTT: Geranyltranstransferase | Geranyl diphosphate + Isopentenyl diphosphate -> Farnesyl diphosphate + Diphosphate | cytosol | 2.5.1.10 | WP_090925885.1 or WP_090927691.1 | -
OCTDPS: Octaprenyl pyrophosphate synthase | Farnesyl diphosphate + 5 Isopentenyl diphosphate -> All-trans-Octaprenyl diphosphate + 5 Diphosphate | cytosol | 2.5.1.90 | - | -
DHNAOT4: 1,4-dihydroxy-2-naphthoate octaprenyltransferase | 1,4-Dihydroxy-2-naphthoate + H+ + All-trans-Octaprenyl diphosphate -> 2-Demethylmenaquinol 8 + CO2 + Diphosphate | cytosol | 2.5.1.74 | WP_090926503.1 or (WP_090926797.1 and WP_090926798.1) | -
AMMQLT8: S-adenosylmethione:2-demthylmenaquinole methyltransferase (menaquinone 8) | 2-Demethylmenaquinol 8 + S-Adenosyl-L-methionine -> S-Adenosyl-L-homocysteine + H+ + Menaquinol 8 | cytosol | 2.1.1.163 | WP_090927297.1 or WP_090927551.1 | -
IPDDI: Isopentenyl-diphosphate D-isomerase | Isopentenyl diphosphate <-> Dimethylallyl diphosphate | cytosol | 5.3.3.2 | WP_090926811.1 | -
IPDPS: 1-hydroxy-2-methyl-2-(E)-butenyl 4-diphosphate reductase (ipdp) | H+ + 1-hydroxy-2-methyl-2-(E)-butenyl 4-diphosphate + NADH -> H2O + Isopentenyl diphosphate + NAD+ | cytosol | 1.17.1.2 | WP_090925754.1 or WP_090926812.1 | -
PDX5PS: Pyridoxine 5'-phosphate synthase | 1-deoxy-D-xylulose 5-phosphate + NAD+ + O-Phospho-4-hydroxy-L-threonine -> CO2 + H+ + 2 H2O + NADH + Pyridoxine 5'-phosphate + Phosphate | cytosol | - | WP_090926168.1 | -
PDX5POi: Pyridoxine 5'-phosphate oxidase | O2 + Pyridoxine 5'-phosphate -> Hydrogen peroxide + Pyridoxal 5'-phosphate | cytosol | 1.4.3.5 | WP_090925249.1 | -
ALATA_L2: Alanine transaminase | L-Alanine + Pyridoxal 5'-phosphate -> Pyridoxamine 5'-phosphate + Pyruvate | cytosol | - | - | -
HYPOE: Hypothetical enyme | H2O + Pyridoxamine 5'-phosphate -> Phosphate + Pyridoxamine | cytosol | 3.1.3.74 | WP_090926759.1 | -
PYDAMK: Pyridoxamine kinase | ATP + Pyridoxamine -> ADP + H+ + Pyridoxamine 5'-phosphate | cytosol | 2.7.1.35 | - | -
PYAM5PO: Pyridoxamine 5'-phosphate oxidase | H2O + O2 + Pyridoxamine 5'-phosphate -> Hydrogen peroxide + Ammonium + Pyridoxal 5'-phosphate | cytosol | 1.4.3.5 | WP_090925249.1 | -
PDXPP: Pyridoxine 5-phosphate phosphatase | H2O + Pyridoxine 5'-phosphate -> Phosphate + Pyridoxine | cytosol | 3.1.3.74 | WP_090925326.1 or WP_090926759.1 | -
PYDXNK: Pyridoxine kinase | ATP + Pyridoxine -> ADP + H+ + Pyridoxine 5'-phosphate | cytosol | 2.7.1.35 | - | -
THZPSN3: Thiazole phosphate synthesis | ATP + Dehydroglycine + 1-deoxy-D-xylulose 5-phosphate + H+ + IscS with bound sulfur + NADPH -> 4-Methyl-5-(2-phosphoethyl)-thiazole + AMP + CO2 + 2 H2O + IscS sulfur acceptor protein + NADP+ + Diphosphate | cytosol | - | WP_090925204.1 and WP_090925206.1 and WP_090925208.1 and WP_090925679.1 | -
TMPPP: Thiamine-phosphate diphosphorylase | 2-Methyl-4-amino-5-hydroxymethylpyrimidine diphosphate + 4-Methyl-5-(2-phosphoethyl)-thiazole + H+ -> Diphosphate + Thiamin monophosphate | cytosol | 2.5.1.3 | WP_090925204.1 or WP_090925220.1 | -
TMPK: Thiamine-phosphate kinase | ATP + Thiamin monophosphate -> ADP + Thiamine diphosphate | cytosol | 2.7.4.16 | WP_090928292.1 | -
ICYSDS: ISC Cysteine desulfuration | L-Cysteine + IscS sulfur acceptor protein -> L-Alanine + IscS with bound sulfur | cytosol | - | WP_090925679.1 or WP_090927483.1 | -
I2FE2SR: ISC [2Fe-2S] regeneration | [2Fe-1S] desulfurated iron-sulfur cluster + IscS with bound sulfur + IscU scaffold protein -> 4 H+ + IscS sulfur acceptor protein + IscU with bound [2Fe-2S] cluster | cytosol | - | (WP_090925679.1 and WP_090926775.1) or (WP_090926743.1 and WP_090927483.1) | -
I2FE2SS2: ISC [2Fe-2S] Synthesis II | FADH2 + 2 Fe2+ + 2 IscS with bound sulfur + IscU with bound [2Fe-2S] cluster -> FAD + 6 H+ + 2 IscS sulfur acceptor protein + IscU with two bound [2Fe-2S] clusters | cytosol | - | WP_090925679.1 and WP_090926775.1 | -
I4FE4SR: ISC [4Fe-4S] Reduction | FADH2 + 2 H+ + IscU with two bound [2Fe-2S] clusters -> FAD + IscU with bound [4Fe-4S] cluster | cytosol | - | WP_090926743.1 or (WP_090925679.1 and WP_090926775.1) | -
I4FE4ST: ISC [4Fe-4S] Transfer | 4 H+ + IscU with bound [4Fe-4S] cluster -> [4Fe-4S] iron-sulfur cluster + IscU scaffold protein | cytosol | - | WP_090925679.1 and WP_090926775.1 | -
LIPOS: Lipoate synthase | [4Fe-4S] iron-sulfur cluster + 2 S-Adenosyl-L-methionine + H+ + NAD+ + Octanoate (protein bound) -> [2Fe-2S] iron-sulfur cluster + 2 5'-Deoxyadenosine + 2 Fe2+ + Lipoate (protein bound) + 2 L-Methionine + NADH | cytosol | - | WP_090926773.1 | -
BTS5: Biotin synthase | [2Fe-2S] iron-sulfur cluster + S-Adenosyl-L-methionine + Dethiobiotin -> [2Fe-1S] desulfurated iron-sulfur cluster + Biotin + 5'-Deoxyadenosine + H+ + L-Methionine | cytosol | - | - | -
BTS3r: Biotin synthase | Dethiobiotin + 2 Sulfur <-> Biotin + Hydrogen sulfide | cytosol | 2.8.1.6 | - | -
5DOAN: 5'-deoxyadenosine nuclosidase | 5'-Deoxyadenosine + H2O -> 5'-deoxyribose + Adenine | cytosol | - | WP_090925693.1 | -
FCLT: Ferrochelatase | Fe2+ + Protoporphyrin -> 2 H+ + Protoheme | cytosol | 4.99.1.1 | - | -
I2FE2ST: ISC [2Fe-2S] Transfer | 4 H+ + IscU with bound [2Fe-2S] cluster -> [2Fe-2S] iron-sulfur cluster + IscU scaffold protein | cytosol | - | WP_090925679.1 and WP_090926775.1 | -
MOADSUx: MoaD sulfuration (nadh, assumed) | IscS with bound sulfur + MoaD Protein with bound AMP + NADH -> AMP + IscS sulfur acceptor protein + MoaD Protein with thiocarboxylate + NAD+ | cytosol | - | WP_090926401.1 and WP_090927483.1 | -
MPTS: Molybdopterin synthase | Cyclic pyranopterin monophosphate + Cu2+ + 2 MoaD Protein with thiocarboxylate -> 5 H+ + 2 MoaD Protein with carboxylate + Molybdopterin | cytosol | - | WP_090926400.1 and WP_090926401.1 | -
MPTSS: Molybdopterin synthase sulfurylase | ATP + H+ + MoaD Protein with carboxylate -> MoaD Protein with bound AMP + Diphosphate | cytosol | - | WP_090926397.1 | -
MPTAT: Molybdopterin adenylyltransferase | ATP + H+ + Molybdopterin -> Adenylated molybdopterin + Diphosphate | cytosol | 2.7.7.75 | WP_090925044.1 | -
BMOCOS: Bis-molybdenum cofactor synthase | Molybdenum cofactor + Adenylated molybdopterin -> AMP + Bis-molybdenum cofactor + Cu2+ | cytosol | - | WP_090926398.1 | -
BMOGDS1: Bis-molybdopterin guanine dinucleotide synthase (single GDP) | Bis-molybdenum cofactor + GTP + H+ -> Bis-molybdopterin mono-guanine dinucleotide + Diphosphate | cytosol | - | WP_090926399.1 | -
BMOGDS2: Bis-molybdopterin guanine dinucleotide synthase | Bis-molybdopterin mono-guanine dinucleotide + GTP + H+ -> Bis-molybdopterin guanine dinucleotide + Diphosphate | cytosol | - | WP_090926399.1 | -
MOCOS: Molybdenum cofactor synthase | 2 H+ + Molybdate + Adenylated molybdopterin -> AMP + Cu2+ + H2O + Molybdenum cofactor | cytosol | - | WP_090926398.1 | -
DHFS: Dihydrofolate synthase | ATP + Dihydropteroate + L-Glutamate -> ADP + 7,8-Dihydrofolate + H+ + Phosphate | cytosol | 6.3.2.17 | WP_090927088.1 | -
DHFR: Dihydrofolate reductase | 7,8-Dihydrofolate + H+ + NADPH <-> NADP+ + 5,6,7,8-Tetrahydrofolate | cytosol | 1.5.1.3 | WP_090926750.1 | -
GLUTRS: Glutamyl-tRNA synthetase | ATP + L-Glutamate + TRNA (Glu) -> AMP + L-Glutamyl-tRNA(Glu) + Diphosphate | cytosol | 6.1.1.24 | WP_090928587.1 | -
GLUTRR: Glutamyl-tRNA reductase | L-Glutamyl-tRNA(Glu) + H+ + NADPH -> L-Glutamate 1-semialdehyde + NADP+ + TRNA (Glu) | cytosol | 1.2.1.70 | WP_090927079.1 | -
G1SAT: Glutamate-1-semialdehyde aminotransferase | L-Glutamate 1-semialdehyde <-> 5-Amino-4-oxopentanoate | cytosol | 5.4.3.8 | WP_090926973.1 or WP_090927132.1 | -
PPBNGS: Porphobilinogen synthase | 2 5-Amino-4-oxopentanoate -> H+ + 2 H2O + Porphobilinogen | cytosol | 4.2.1.24 | WP_090927083.1 | -
HMBS: Hydroxymethylbilane synthase | H2O + 4 Porphobilinogen -> Hydroxymethylbilane + 4 Ammonium | cytosol | 4.3.1.8 | WP_090927081.1 | -
UPP3S: Uroporphyrinogen-III synthase | Hydroxymethylbilane -> H2O + Uroporphyrinogen III | cytosol | 4.2.1.75 | WP_090927082.1 | -
UPPDC1: Uroporphyrinogen decarboxylase (uroporphyrinogen III) | 4 H+ + Uroporphyrinogen III -> 4 CO2 + Coproporphyrinogen III | cytosol | 4.1.1.37 | WP_090925645.1 | -
CPPPGO: Coproporphyrinogen oxidase (O2 required) | Coproporphyrinogen III + 2 H+ + O2 -> 2 CO2 + 2 H2O + Protoporphyrinogen IX | cytosol | 1.3.3.3 | WP_090925880.1 | -
PPPGO: Protoporphyrinogen oxidase (aerobic) | 1.5 O2 + Protoporphyrinogen IX -> 3 H2O + Protoporphyrin | cytosol | 1.3.3.4 | WP_090925647.1 or WP_090926453.1 | -
OHPBAT: O-Phospho-4-hydroxy-L-threonine:2-oxoglutarate aminotransferase | L-Glutamate + 2-Oxo-3-hydroxy-4-phosphobutanoate <-> 2-Oxoglutarate + O-Phospho-4-hydroxy-L-threonine | cytosol | 2.6.1.52 | - | -
AMMQT8_2: S-adenosylmethione:2-demethylmenaquinone methyltransferase | 2-Demethylmenaquinone 8 + S-Adenosyl-L-methionine -> S-Adenosyl-L-homocysteine + H+ + Menaquinone 8 | cytosol | - | WP_090927551.1 | -
AMPMS: 4-amino-2-methyl-5-phosphomethylpyrimidine synthetase | 5-amino-1-(5-phospho-D-ribosyl)imidazole + H2O -> 4-Amino-2-methyl-5-phosphomethylpyrimidine + 2 Formate + 4 H+ | cytosol | - | - | -
PMPK: Phosphomethylpyrimidine kinase | 4-Amino-2-methyl-5-phosphomethylpyrimidine + ATP -> 2-Methyl-4-amino-5-hydroxymethylpyrimidine diphosphate + ADP | cytosol | 2.7.4.7 | WP_090925218.1 | -
2MAHMP: 2-Methyl-4-amino-5-hydroxymethylpyrimidine diphosphatase | 2-Methyl-4-amino-5-hydroxymethylpyrimidine diphosphate + H2O -> 4-Amino-2-methyl-5-phosphomethylpyrimidine + H+ + Phosphate | cytosol | - | WP_090925464.1 | -
APRAUR: 5-amino-6-(5-phosphoribosylamino)uracil reductase | 5-Amino-6-(5'-phosphoribosylamino)uracil + H+ + NADPH -> 5-Amino-6-(5'-phosphoribitylamino)uracil + NADP+ | cytosol | 1.1.1.193 | WP_090926855.1 | -
PMDPHT: Pyrimidine phosphatase | 5-Amino-6-(5'-phosphoribitylamino)uracil + H2O -> 4-(1-D-Ribitylamino)-5-aminouracil + Phosphate | cytosol | 3.1.3.- | - | -
RBFSa: Riboflavin synthase | 4-(1-D-Ribitylamino)-5-aminouracil + 3,4-dihydroxy-2-butanone 4-phosphate -> 6,7-Dimethyl-8-(1-D-ribityl)lumazine + 2 H2O + Phosphate | cytosol | 2.5.1.78 | WP_090926852.1 or (WP_090926852.1 and WP_090926854.1) | -
RBFSb: Riboflavin synthase | 2 6,7-Dimethyl-8-(1-D-ribityl)lumazine -> 4-(1-D-Ribitylamino)-5-aminouracil + Riboflavin | cytosol | 2.5.1.9 | WP_090926852.1 or (WP_090926852.1 and WP_090926854.1) | -
RBFK: Riboflavin kinase | ATP + Riboflavin -> ADP + FMN + H+ | cytosol | 2.7.1.26 | WP_090926076.1 | -
FMNAT: FMN adenylyltransferase | ATP + FMN + H+ -> FAD + Diphosphate | cytosol | 2.7.7.2 | WP_090926076.1 | -
FMNRx: FMN reductase | FMN + H+ + NADH -> Reduced FMN + NAD+ | cytosol | 1.5.1.42 | WP_090925353.1 or WP_090925381.1 or WP_090928475.1 | -
FMNRx2: FMN reductase | FMN + H+ + NADPH -> Reduced FMN + NADP+ | cytosol | 1.5.1.39 | WP_090925353.1 or WP_090925381.1 | -
ASPO6: L-aspartate oxidase | L-Aspartate + O2 -> H+ + Hydrogen peroxide + Iminoaspartate | cytosol | 1.4.3.16 | - | -
QULNS: Quinolinate synthase | Dihydroxyacetone phosphate + Iminoaspartate -> 2 H2O + Phosphate + Quinolinate | cytosol | 2.5.1.72 | WP_090928684.1 | -
NNDPR: Nicotinate-nucleotide diphosphorylase (carboxylating) | 2 H+ + 5-Phospho-alpha-D-ribose 1-diphosphate + Quinolinate -> CO2 + Nicotinate D-ribonucleotide + Diphosphate | cytosol | 2.4.2.19 | WP_090928681.1 | -
CPMPS: Cyclic pyranopterin monophosphate synthase | GTP + H2O -> Cyclic pyranopterin monophosphate + Diphosphate | cytosol | 4.1.99.18 | WP_090925200.1 and WP_090926396.1 | -
DB4PS: 3,4-Dihydroxy-2-butanone-4-phosphate synthase | D-Ribulose 5-phosphate -> 3,4-dihydroxy-2-butanone 4-phosphate + Formate + H+ | cytosol | 4.1.99.12 | WP_090926853.1 | -
E4PD: Erythrose 4-phosphate dehydrogenase | D-Erythrose 4-phosphate + H2O + NAD+ <-> 4-Phospho-D-erythronate + 2 H+ + NADH | cytosol | 1.2.1.72 | - | -
PERD: Erythronate 4-phosphate (4per) dehydrogenase | 4-Phospho-D-erythronate + NAD+ <-> H+ + NADH + 2-Oxo-3-hydroxy-4-phosphobutanoate | cytosol | 1.1.1.290 | - | -
FADRx: FAD reductase | FAD + H+ + NADH -> FADH2 + NAD+ | cytosol | 1.5.1.45 | WP_090925161.1 | -
GTPCI: GTP cyclohydrolase I | GTP + H2O -> 2-Amino-4-hydroxy-6-(erythro-1,2,3-trihydroxypropyl)dihydropteridine triphosphate + Formate + H+ | cytosol | 3.5.4.16 | WP_090925299.1 or WP_090926802.1 | -
DNTPPA: Dihydroneopterin triphosphate pyrophosphatase | 2-Amino-4-hydroxy-6-(erythro-1,2,3-trihydroxypropyl)dihydropteridine triphosphate + H2O -> Dihydroneopterin monophosphate + H+ + Diphosphate | cytosol | 3.6.1.67 | WP_076572471.1 or WP_090926827.1 or WP_090926981.1 or WP_090927192.1 | -
DNMPPA: Dihydroneopterin monophosphate dephosphorylase | Dihydroneopterin monophosphate + H2O -> Dihydroneopterin + Phosphate | cytosol | 3.6.1.- | WP_076572471.1 or WP_090925227.1 or WP_090926827.1 | -
GTPDPK: GTP diphosphokinase | ATP + GTP -> AMP + Guanosine 3'-diphosphate 5'-triphosphate + H+ | cytosol | 2.7.6.5 | WP_090925577.1 or WP_090925671.1 | -
GDPTPDP: Guanosine 3'-diphosphate 5'-triphosphate 3'-diphosphatase | Guanosine 3'-diphosphate 5'-triphosphate + H2O -> GTP + Diphosphate | cytosol | 3.1.7.2 | - | -
HETZK: Hydroxyethylthiazole kinase | 4-Methyl-5-(2-hydroxyethyl)-thiazole + ATP -> 4-Methyl-5-(2-phosphoethyl)-thiazole + ADP + H+ | cytosol | 2.7.1.50 | WP_090925219.1 | -
HMPK1: Hydroxymethylpyrimidine kinase (ATP) | 4-Amino-5-hydroxymethyl-2-methylpyrimidine + ATP -> 4-Amino-2-methyl-5-phosphomethylpyrimidine + ADP + H+ | cytosol | 2.7.1.49 | WP_090925218.1 | -
NADDP: NAD diphosphatase | H2O + NAD+ -> AMP + 2 H+ + NMN | cytosol | 3.6.1.9 | WP_090927288.1 | -
NMNAT: Nicotinamide-nucleotide adenylyltransferase | ATP + H+ + NMN -> NAD+ + Diphosphate | cytosol | 2.7.7.18 | WP_090925710.1 | -
NADK: NAD kinase | ATP + NAD+ -> ADP + H+ + NADP+ | cytosol | 2.7.1.23 | WP_090925364.1 | -
NADS1: NAD synthase (nh3) | ATP + Deamino-NAD+ + Ammonium -> AMP + H+ + NAD+ + Diphosphate | cytosol | 6.3.1.5 | WP_090926017.1 | -
OCTNLL: Octanoate non-lipoylated apo domain ligase | ATP + H+ + Octanoate (n-C8:0) -> AMP + Octanoate (protein bound) + Diphosphate | cytosol | - | WP_090927022.1 | -
PNTK: Pantothenate kinase | ATP + (R)-Pantothenate -> D-4'-Phosphopantothenate + ADP + H+ | cytosol | 2.7.1.33 | WP_090925216.1 | -
PPNCL2: Phosphopantothenate-cysteine ligase | D-4'-Phosphopantothenate + CTP + L-Cysteine -> N-((R)-4-Phosphopantothenoyl)-L-cysteine + CMP + H+ + Diphosphate | cytosol | 6.3.2.5 | WP_090925563.1 | -
PPCDC: Phosphopantothenoylcysteine decarboxylase | N-((R)-4-Phosphopantothenoyl)-L-cysteine + H+ -> CO2 + Pantetheine 4'-phosphate | cytosol | 4.1.1.36 | WP_090925563.1 | -
PTPATi: Pantetheine-phosphate adenylyltransferase | ATP + H+ + Pantetheine 4'-phosphate -> Dephospho-CoA + Diphosphate | cytosol | 2.7.7.3 | WP_090925513.1 | -
DPCOAK: Dephospho-CoA kinase | ATP + Dephospho-CoA -> ADP + CoA + H+ | cytosol | 2.7.1.24 | WP_090927523.1 | -
RNMK: Ribosylnicotinamide kinase | ATP + N Ribosylnicotinamide C11H15N2O5 -> ADP + H+ + NMN | cytosol | 2.7.1.22 | WP_090925938.1 | -
TYRL: Tyrosine lyase | S-Adenosyl-L-methionine + NADPH + L-Tyrosine -> P-Cresol + 5'-Deoxyadenosine + Dehydroglycine + H+ + L-Methionine + NADP+ | cytosol | 4.1.99.19 | WP_090925207.1 | -